Organism: Ligilactobacillus agilis DSM 20509. Proteins placed by automatic annotation (unreviewed entries).

Sub-pathway: glutathione from L-cysteine and L-glutamate
Step 1 of 2: glutamate--cysteine ligase (EC 6.3.2.2). Genes: FC14_GL001098 (A0A0R2A707)
  L-cysteine + L-glutamate + ATP = gamma-L-glutamyl-L-cysteine + ADP + phosphate + H(+) [RHEA:13285]

Pathway: glutathione biosynthesis (sulfur metabolism) in Ligilactobacillus agilis DSM 20509.
